EMBL GEMs Magnetospirillum magneticum AMB 1: Vitamins and Cofactor Biosynthesis
Organism: Magnetospirillum magneticum AMB 1
6 reactions and 4 genes.
The model file names no subsystems; reactions are grouped by the subsystem or pathway that their identifiers have in BiGG, VMH, KEGG or MetaCyc, so a group may be only a fragment of its pathway.

reaction | equation | compartment | EC | gene rule | PMID
ACPS: Acyl Carrier Protein Synthase | Coenzyme A + H2O -> 2 H+ + Pantetheine 4'-phosphate + Adenosine 3',5'-bisphosphate | cytosol | 3.6.1.- | WP_043745500.1 | -
CPPPGOAN2: Oxygen Independent coproporphyrinogen-III oxidase | 2 S-Adenosyl-L-methionine + Coproporphyrinogen III + 2 Nicotinamide adenine dinucleotide phosphate - reduced + 2 Ferredoxin (oxidized form 4:2) -> 2 CO2 + 2 5'-Deoxyadenosine + 2 H+ + 2 L-Methionine + 2 Nicotinamide adenine dinucleotide phosphate + Protoporphyrinogen IX + 2 Ferredoxin (reduced form 4:2) | cytosol | - | WP_011386844.1 | -
HMPK2: Hydroxymethylpyrimidine kinase (CTP) | 4-Amino-5-hydroxymethyl-2-methylpyrimidine + CTP -> 4-Amino-2-methyl-5-phosphomethylpyrimidine + CDP + H+ | cytosol | - | WP_043744842.1 | -
HMPK3: Hydroxymethylpyrimidine kinase (UTP) | 4-Amino-5-hydroxymethyl-2-methylpyrimidine + UTP -> 4-Amino-2-methyl-5-phosphomethylpyrimidine + H+ + UDP | cytosol | - | WP_043744842.1 | -
HMPK4: Hydroxymethylpyrimidine kinase (GTP) | 4-Amino-5-hydroxymethyl-2-methylpyrimidine + GTP -> 4-Amino-2-methyl-5-phosphomethylpyrimidine + GDP + H+ | cytosol | - | WP_043744842.1 | -
PPNCL: Phosphopantothenate-cysteine ligase | D-4'-Phosphopantothenate + CTP + L-Cysteine -> N-((R)-4-Phosphopantothenoyl)-L-cysteine + CDP + H+ + Phosphate | cytosol | 6.3.2.5 | WP_043745755.1 | -